Organism: Aethionema arabicum
Source: PlantRegMap
Method: promoter motif matches that lie in conserved elements or pass the FunTFBS conservation filter

Targets with a functional binding site (FunTFBS) (32):
AA61G00680 AA168G00026 AA53G01385 AA124G00013 AA342G00001 AA22G00023 AA3G00167 AA15G00186 AA11G00009 AA32G00490 AA57G00038 AA41G00030 AA46G00071 AA60G00079 AA68G00029 AA57G00483 AA68G00023 AA91G00007 AA38G00068 AA61G00679 AA40G00615 AA8G00135 AA33G00066 AA549G00002 AA21G00497
AA2G00048 AA668G00001 AA32G00326 AA171G00005 AA7G00014 AA44G00273 AA32G00114

Targets with a motif in a conserved element (402):
AA10G00141, AA8G00175, AA53G00673, AA5G00211, AA30G00086, AA30G00291, AA57G00064, AA8G00221, AA4G00215, AA18G00123, AA123G00012, AA26G00548, AA21G00308, AA46G00059, AA15G00240, AA102G00295, AA19G00110, AA40G00494, AA2G00223, AA53G00412, AA93G00030, AA18G00229, AA61G00124, AA65G00164, AA65G00234,
AA53G00327, AA8G00241, AA87G00253, AA65G00153, AA53G00941, AA26G00549, AA21G00434, AA19G00033, AA5G00292, AA53G00406, AA9G00142, AA3G00034, AA32G00008, AA44G00326, AA123G00055, AA57G00273, AA29G00245, AA35G00015, AA61G00494, AA29G00216, AA40G00105, AA128G00002, AA4G00206, AA17G00075, AA31G00042,
AA87G00344, AA11G00115, AA6G00090, AA26G00430, AA54G00187, AA30G00356, AA15G00239, AA38G00009, AA16G00042, AA37G00104, AA30G00118, AA7G00013, AA64G00006, AA33G00092, AA15G00244, AA33G00267, AA873G00001, AA30G00355, AA15G00246, AA21G00222, AA21G00553, AA44G00489, AA21G00270, AA33G00126, AA26G00587,
AA19G00254, AA5G00243, AA53G00468, AA54G00355, AA15G00242, AA123G00100, AA37G00109, AA56G00037, AA44G00025, AA44G00558, AA222G00002, AA18G00086, AA4G00244, AA93G00149, AA743G00001, AA21G00307, AA33G00261, AA53G00287, AA809G00002, AA5G00150, AA27G00211, AA115G00001, AA23G00098, AA32G01012, AA21G00225,
AA114G00009, AA29G00300, AA21G00306, AA26G00577, AA512G00001, AA23G00083, AA52G00007, AA8G00042, AA15G00317, AA31G00089, AA2G00035, AA1352G00001, AA13G00138, AA26G00731, AA4G00199, AA118G00063, AA46G00107, AA29G00022, AA61G00115, AA11G00004, AA61G00459, AA53G01000, AA61G00562, AA299G00003, AA11G00114,
AA29G00283, AA26G00331, AA35G00013, AA53G00225, AA70G00030, AA32G00344, AA44G00501, AA93G00016, AA53G00676, AA10G00376, AA65G00156, AA87G00113, AA468G00004, AA53G01223, AA53G00024, AA46G00010, AA78G00040, AA15G00247, AA39G00683, AA46G00122, AA54G00224, AA60G00265, AA10G00473, AA78G00025, AA32G00109,
AA13G00076, AA61G00034, AA29G00270, AA5G00114, AA61G00389, AA29G00210, AA10G00415, AA40G00233, AA32G00552, AA26G00609, AA12G00184, AA61G00433, AA48G00010, AA19G00116, AA55G00006, AA93G00150, AA40G00594, AA32G00833, AA12G00043, AA39G00287, AA13G00083, AA39G00403, AA23G00093, AA31G00539, AA118G00026,
AA39G00418, AA53G00594, AA27G00189, AA54G00377, AA16G00043, AA77G00022, AA33G00083, AA8G00116, AA39G00812, AA108G00004, AA32G00657, AA103G00001, AA228G00010, AA26G00234, AA26G00530, AA6G00141, AA26G00170, AA78G00027, AA26G00550, AA44G00203, AA65G00012, AA40G00232, AA102G00143, AA39G00308, AA14G00018,
AA37G00147, AA10G00142, AA26G00108, AA108G00011, AA11G00119, AA33G00244, AA31G00525, AA53G00884, AA30G00302, AA54G00186, AA53G01100, AA32G00617, AA32G00437, AA39G00327, AA53G00407, AA60G00239, AA12G00170, AA44G00150, AA8G00105, AA21G00023, AA60G00044, AA40G00238, AA32G00883, AA26G00071, AA10G00426,
AA38G00048, AA67G00016, AA89G00033, AA65G00248, AA51G00018, AA235G00003, AA218G00008, AA32G00101, AA61G00468, AA8G00140, AA63G00029, AA31G00201, AA19G00140, AA30G00333, AA20G00013, AA68G00028, AA32G01088, AA39G00110, AA118G00048, AA138G00002, AA61G00273, AA21G00463, AA19G00471, AA38G00064, AA57G00478,
AA53G00509, AA78G00026, AA36G00051, AA32G00492, AA8G00064, AA255G00005, AA63G00047, AA3G00233, AA30G00065, AA26G00821, AA26G00427, AA263G00006, AA32G00627, AA32G00380, AA49G00041, AA101G00004, AA18G00004, AA13G00013, AA89G00056, AA228G00019, AA39G00337, AA21G00325, AA18G00078, AA61G00374, AA53G01402,
AA75G00048, AA53G00405, AA31G00461, AA17G00093, AA53G00216, AA832G00004, AA44G00589, AA68G00021, AA53G01222, AA32G00903, AA6G00335, AA33G00223, AA87G00395, AA33G00182, AA31G00816, AA78G00043, AA18G00234, AA31G00893, AA15G00243, AA8G00257, AA543G00004, AA39G00029, AA8G00115, AA26G00637, AA8G00217,
AA32G01045, AA6G00227, AA19G00274, AA29G00092, AA10G00268, AA4G00191, AA53G00498, AA274G00002, AA252G00004, AA5G00219, AA6G00133, AA97G00004, AA208G00002, AA102G00023, AA11G00118, AA15G00241, AA5G00183, AA83G00022, AA102G00111, AA215G00005, AA2G00102, AA6G00054, AA93G00232, AA39G00653, AA336G00008,
AA9G00106, AA87G00345, AA21G00042, AA12G00164, AA89G00030, AA60G00210, AA61G00668, AA21G00154, AA21G00392, AA53G01221, AA47G00036, AA143G00010, AA96G00154, AA21G00305, AA31G00895, AA53G00416, AA31G00236, AA21G00032, AA39G00481, AA54G00342, AA1576G00001, AA31G00239, AA32G01019, AA114G00025, AA26G00719,
AA29G00093, AA46G00185, AA38G00036, AA8G00150, AA61G00513, AA21G00541, AA65G00254, AA33G00001, AA10G00322, AA6G00140, AA3G00239, AA168G00017, AA33G00018, AA57G00081, AA54G00058, AA8G00246, AA29G00026, AA61G00512, AA78G00041, AA62G00019, AA18G00021, AA60G00254, AA32G00179, AA13G00073, AA61G00507,
AA4G00314, AA87G00159, AA61G00651, AA15G00245, AA53G00290, AA39G00206, AA29G00301, AA17G00063, AA32G00551, AA52G00006, AA10G00167, AA8G00103, AA53G01371, AA54G00204, AA53G00904, AA31G00576, AA250G00005, AA4G00246, AA8G00011, AA23G00092, AA87G00333, AA26G00123, AA5G00093, AA44G00474, AA61G00549,
AA53G01224, AA93G00007

Regulon: AA29G00188 targets
